MapMan bin: DNA damage response > homologous recombination repair (HR) > Smc5-Smc6 complex > NSE5-NSE6 subcomplex > component NSE5
Species: Marchantia polymorpha
Database: MapMan bin assignment (PLAZA 5.0)
Identifier: 14.3.6.3.1
Parent bin: DNA damage response > homologous recombination repair (HR) > Smc5-Smc6 complex > NSE5-NSE6 subcomplex

Genes assigned to this bin (1):
- Mapoly0094s0062
